Pentose and glucuronate interconversions in Corynebacterium tuberculostearicum SK141
Subsystem of AGORA2 Corynebacterium tuberculostearicum SK141, a genome-scale metabolic model of Corynebacterium tuberculostearicum SK141, version 2.01. It holds 6 reactions and 8 genes.

reaction | equation | compartment | EC | gene rule | PMID
ABTOXy: L-arabinitol:NADP oxidoreductase | L-arabinitol + Nicotinamide adenine dinucleotide phosphate <-> L-arabinose + proton + Nicotinamide adenine dinucleotide phosphate - reduced | cytosol | 1.1.1.21 | g.2253.peg.743 or g.2253.peg.935 | -
ARAI: L-arabinose isomerase | L-arabinose <-> L-Ribulose | cytosol | 5.3.1.4 | g.2253.peg.405 | -
DRIBI: D ribose aldose ketose isomerase | D-ribose <-> D-ribulose | cytosol | - | g.2253.peg.1945 | -
RB5PE: L-ribulose-5-phosphate 3-epimerase | L-Ribulose 5-phosphate <-> L-Xylulose 5-phosphate | cytosol | 5.1.3.22, 5.-.-.- | 553206.4.1322_38.peg | -
UDPGDr: UDPglucoseNAD+ oxidoreductase | Water + 2 Nicotinamide adenine dinucleotide + UDPglucose <-> 3 proton + 2 Nicotinamide adenine dinucleotide - reduced + UDP-D-glucuronate | cytosol | 1.1.1.22 | g.2253.peg.642 or g.2253.peg.688 | -
XYLI1: xylose isomerase | aldehydo-D-xylose <-> D-xylulose | cytosol | 5.3.1.5 | g.2253.peg.396 | -

Genes: g.2253.peg.743, g.2253.peg.935, g.2253.peg.405, g.2253.peg.1945, 553206.4.1322_38.peg, g.2253.peg.642, g.2253.peg.688, g.2253.peg.396